# Histidine metabolism - Seriola dumerili (greater amberjack)
KEGG pathway sdu00340
Organism: Seriola dumerili (greater amberjack) (Eukaryotes > Animals > Fishes > other Teleostei)
Projected from a reference pathway through KEGG orthologs, so not all of it need apply to this organism.
Class: Metabolism > Amino acid metabolism

Histidine degradation, histidine => N-formiminoglutamate => glutamate (module M00045, complete in this genome):
1) L-Histidine => Urocanate. L-Histidine <=> Urocanate + Ammonia (R01168, EC 4.3.1.3). Catalysed by histidine ammonia-lyase: hal (111229901).
2) Urocanate => 4-Imidazolone-5-propanoate. 4-Imidazolone-5-propanoate <=> Urocanate + H2O (R02914, EC 4.2.1.49). Catalysed by urocanate hydratase: uroc1 (111221993).
3) 4-Imidazolone-5-propanoate => N-Formimino-L-glutamate. 4-Imidazolone-5-propanoate + H2O <=> N-Formimino-L-glutamate (R02288, EC 3.5.2.7). Catalysed by imidazolonepropionase: amdhd1 (111224981).
4) N-Formimino-L-glutamate => N-Formyl-L-glutamate. Reaction R02286. No gene is listed for this step.
5) N-Formyl-L-glutamate => L-Glutamate. Reaction R00525. No gene is listed for this step.
Alternative to steps 4-5: N-Formimino-L-glutamate <=> L-Glutamate. 5-Formiminotetrahydrofolate + L-Glutamate <=> Tetrahydrofolate + N-Formimino-L-glutamate (R02287, EC 2.1.2.5). Catalysed by glutamate formiminotransferase / formiminotetrahydrofolate cyclodeaminase: ftcd (111235556).

Further reactions:
Imidazole-4-acetaldehyde => Imidazole-4-acetate. Imidazole-4-acetaldehyde + NAD+ + H2O <=> Imidazole-4-acetate + NADH + H+ (R04065, EC 1.2.1.3). Catalysed by aldehyde dehydrogenase (NAD+): aldh3a2b (111217232), aldh16a1 (111223768), aldh2 (111225913), 111226283, 111226286; aldehyde dehydrogenase family 9 member A1: aldh9a1b (111228945), 111231960; aldehyde dehydrogenase family 7 member A1: aldh7a1 (111217230).
N-Formyl-L-aspartate => L-Aspartate. N-Formyl-L-aspartate + H2O <=> Formate + L-Aspartate (R00526, EC 3.5.1.15). Catalysed by aspartoacylase: aspa (111222278).
Carnosine => L-Histidine. Carnosine + H2O <=> beta-Alanine + L-Histidine (R01166, EC 3.4.13.18). Catalysed by cytosolic nonspecific dipeptidase: cndp2 (111223447).
L-Histidine => Histamine. L-Histidine <=> Histamine + CO2 (R01167, EC 4.1.1.22). Catalysed by histidine decarboxylase: hdc (111223180).
Histamine => Imidazole-4-acetaldehyde. Histamine + Oxygen + H2O <=> Imidazole-4-acetaldehyde + Ammonia + Hydrogen peroxide (R02150, EC 1.4.3.22). Catalysed by diamine oxidase: aoc1 (111228279).
Histamine => N-Methylhistamine. S-Adenosyl-L-methionine + Histamine <=> S-Adenosyl-L-homocysteine + N-Methylhistamine (R02155, EC 2.1.1.8). Catalysed by histamine N-methyltransferase: 111218535, hnmt (111218536).
N-Methylhistamine => Methylimidazole acetaldehyde. N-Methylhistamine + H2O + Oxygen <=> Methylimidazole acetaldehyde + Ammonia + Hydrogen peroxide (R04674, EC 1.4.3.22, 1.4.3.4). Catalysed by monoamine oxidase: maoa (111237990), si:ch211-127i16.2 (111238498); diamine oxidase: aoc1.
Methylimidazole acetaldehyde => Methylimidazoleacetic acid. Methylimidazole acetaldehyde + NAD+ + H2O <=> Methylimidazoleacetic acid + NADH + H+ (R04996, EC 1.2.1.5). Catalysed by aldehyde dehydrogenase (NAD(P)+): aldh3b1 (111217457), aldh3b4 (111229303).
Carnosine => beta-Alanyl-N(pi)-methyl-L-histidine. S-Adenosyl-L-methionine + Carnosine <=> S-Adenosyl-L-homocysteine + beta-Alanyl-N(pi)-methyl-L-histidine (R02144, EC 2.1.1.22). Catalysed by carnosine N-methyltransferase: carnmt1 (111230043).

Modules complete in this genome:
Histidine degradation, histidine => N-formiminoglutamate => glutamate (M00045)
